Sec pathway in Agreia COWG

Genome GCF_904528075.1 (Actinomycetota); 7 of 9 orthologous groups present.

- SecA, Preprotein translocase subunit SecA (COG0653): AGREI_RS04115 (WP_202566250.1, 951 aa)
- SecE, Preprotein translocase subunit SecE (COG0690): AGREI_RS02740 (WP_202566018.1, 91 aa)
- SecG, Protein translocase subunit SecG (COG1314): AGREI_RS07325 (WP_202567032.1, 83 aa)
- SecY, Preprotein translocase subunit SecY (COG0201): AGREI_RS11665 (WP_202563856.1, 440 aa)
- Srp, Signal recognition particle GTPase Srp/Ffh (COG0541): AGREI_RS05145 (WP_202566492.1, 524 aa)
- FtsY, Signal recognition particle GTPase FtsY (COG0552): AGREI_RS05125 (WP_202566486.1, 291 aa)
- YidC, Membrane protein insertase Oxa1/YidC/SpoIIIJ (COG0706): AGREI_RS05500 (WP_202566620.1, 257 aa), AGREI_RS16445 (WP_202565534.1, 319 aa)
Not found in this genome: SecB (COG1952), Oxa1 (COG1422)
